Alpha-ribazole biosynthesis in Allobosea lupini

Class: Nucleoside biosynthesis. Proteins placed by automatic annotation (unreviewed entries).

Sub-pathway: alpha-ribazole from 5,6-dimethylbenzimidazole
Step 1 of 2: nicotinate-nucleotide--dimethylbenzimidazole phosphoribosyltransferase (EC 2.4.2.21). Genes: cobT (SAMN04515666_102122, A0A1H7K8E5)
  5,6-dimethylbenzimidazole + nicotinate beta-D-ribonucleotide = alpha-ribazole 5'-phosphate + nicotinate + H(+) [RHEA:11196]
